Organism: Tatumella morbirosei. Proteins placed by automatic annotation (unreviewed entries).

Sub-pathway: XMP from IMP
Step 1 of 1: IMP dehydrogenase (EC 1.1.1.205). Genes: guaB (HA49_17475, A0A095T741)
  IMP + NAD(+) + H2O = XMP + NADH + H(+) [RHEA:11708]

Pathway: XMP biosynthesis via de novo pathway (purine metabolism) in Tatumella morbirosei.
